Pyruvate oxidation in Salinispora tropica CNB-440

Genome GCF_000016425.1 (Actinomycetota); 7 of 10 orthologous groups present.

- AcoB, Pyruvate/2-oxoglutarate/acetoin dehydrogenase complex, dehydrogenase (E1) component, beta subunit (COG0022; EC 1.2.4.1): STROP_RS00535 (WP_011904030.1, 329 aa), STROP_RS10560 (WP_011905979.1, 334 aa), STROP_RS12510 (WP_012013713.1, 321 aa), STROP_RS16900 (WP_012014578.1, 792 aa)
- AceF, Pyruvate/2-oxoglutarate dehydrogenase complex, dihydrolipoamide acyltransferase (E2) component (COG0508; EC 2.3.1.12): STROP_RS00530 (WP_011904029.1, 487 aa), STROP_RS10565 (WP_028564155.1, 438 aa), STROP_RS16635 (WP_012014531.1, 609 aa), STROP_RS18545 (WP_043535666.1, 1248 aa)
- PorA, Pyruvate:ferredoxin oxidoreductase or related 2-oxoacid:ferredoxin oxidoreductase, alpha subunit (COG0674; EC 1.2.7.1): STROP_RS03535 (WP_026275401.1, 615 aa)
- PorB, Pyruvate:ferredoxin oxidoreductase or related 2-oxoacid:ferredoxin oxidoreductase, beta subunit (COG1013; EC 1.2.7.1): STROP_RS03530 (WP_011904609.1, 344 aa)
- PorG, Pyruvate:ferredoxin oxidoreductase or related 2-oxoacid:ferredoxin oxidoreductase, gamma subunit (COG1014; EC 1.2.7.1): STROP_RS03535 (WP_026275401.1, 615 aa), STROP_RS05220 (WP_011904939.1, 1149 aa), STROP_RS05305 (WP_238380281.1, 307 aa)
- AcoA, TPP-dependent pyruvate or acetoin dehydrogenase subunit alpha (COG1071; EC 1.2.4.1): STROP_RS00540 (WP_011904031.1, 391 aa), STROP_RS10555 (WP_026275663.1, 393 aa), STROP_RS12515 (WP_012013714.1, 323 aa), STROP_RS16900 (WP_012014578.1, 792 aa)
- AceE, Pyruvate dehydrogenase complex, dehydrogenase (E1) component (COG2609; EC 1.2.4.1): STROP_RS06155 (WP_011905124.1, 785 aa), STROP_RS16915 (WP_238380317.1, 899 aa)
Not found in this genome: PorD (COG1144), PflD (COG1882), PDC1 (COG3961)
